Organism: Morus notabilis
Source: PlantRegMap
Method: promoter scan with the factor's binding motif, no further support

Genes with the motif in their promoter (203):
L484_013961 L484_014995 L484_007714 L484_010498 L484_006499 L484_023288 L484_015740 L484_001793 L484_018999 L484_020558 L484_025806 Probable L484_021421 L484_010438 L484_017964 L484_016468 L484_006936 L484_001462 L484_000751 L484_000178 L484_027574 L484_003850 L484_008680 L484_022969 L484_025349
L484_003394 L484_019409 L484_009191 L484_021290 L484_014197 L484_005756 L484_025779 L484_018970 L484_015588 L484_015885 L484_003001 L484_020561 L484_014475 L484_009449 L484_024769 L484_010650 L484_010776 L484_027168 L484_014889 L484_001394 L484_024772 L484_015290 L484_007651 L484_000348 L484_021018
L484_007462 L484_011853 L484_007671 L484_026075 L484_027695 L484_000597 L484_000544 L484_015868 L484_018794 L484_015079 L484_023975 L484_025665 L484_021368 L484_027000 L484_014340 L484_015713 L484_007281 L484_012342 L484_015804 L484_001393 L484_020734 L484_006401 L484_002531 L484_026325 L484_016056
L484_010852 L484_003835 L484_022487 L484_007329 L484_015714 L484_001323 L484_014723 L484_026124 L484_020841 L484_015989 L484_017891 L484_013276 L484_017129 L484_024257 L484_002853 L484_022550 L484_002915 L484_027347 L484_013313 L484_011159 L484_012006 L484_011890 L484_021677 L484_020233 L484_027004
L484_005151 L484_023921 L484_004700 L484_013432 L484_022185 L484_007474 L484_020065 L484_002881 L484_019559 L484_023258 L484_017157 L484_012544 L484_020352 L484_006593 L484_020356 L484_026723 L484_003828 L484_011556 L484_010352 L484_010207 L484_015526 L484_008833 L484_004811 L484_026563 L484_022825
L484_020206 L484_017813 L484_019475 L484_000890 L484_017731 L484_008282 L484_015018 L484_003829 L484_008255 L484_023352 L484_026683 L484_007051 L484_007451 L484_007181 L484_024821 L484_024954 L484_011162 L484_009501 L484_004773 L484_013008 L484_010458 L484_012747 L484_003994 L484_022226 L484_000898
L484_001961 L484_012346 L484_000426 L484_025424 L484_009148 L484_027746 L484_027066 L484_027709 L484_008985 L484_012882 L484_022834 L484_023922 L484_016065 L484_018534 L484_024746 L484_024608 L484_008617 L484_023018 L484_020304 L484_010605 L484_023183 L484_015380 L484_024509 L484_002740 L484_020248
L484_007708 L484_007993 L484_004786 L484_021218 L484_018753 L484_001601 L484_001764 L484_004865 L484_002835 L484_004373 L484_007718 L484_014645 L484_007850 L484_019931 L484_006407 L484_021991 L484_004427 L484_004011 L484_017673 L484_025558 L484_004922 L484_001794 L484_007694 L484_000882 L484_009889
L484_006279 L484_003561 L484_014250

Regulon: L484_013868 targets
